queuosine biosynthesis II (queuine salvage)

Organism: Oryza punctata
Source: OpunctataCyc enzyme list, placed on PMN pathways by enzyme name (computationally predicted pathway/genome database)

Steps:
1. queuine + a guanine34 in tRNA => a queuosine34 in tRNA + guanine (EC 2.4.2.64; QUEUOSINE-TRNA-RIBOSYLTRANSFERASE-RXN)
   enzyme: tRNA-guanine(34) transglycosylase, encoded by OPUNC09G11850, OPUNC10G01770

Genes (2): OPUNC09G11850, OPUNC10G01770

Identifier: PWY-8105
Pathway class: Queuosine Biosynthesis and Salvage
Evidence in the reference record: computational
